Pathway: Inositol phosphate metabolism - Entomomonas asaccharolytica
KEGG pathway eaz00562
Organism: Entomomonas asaccharolytica (Prokaryotes > Bacteria > other Gammaproteobacteria > Entomomonas)
Derived from the reference map by orthology, which does not show that the pathway is active here.
Class: Metabolism > Carbohydrate metabolism

[Reactions]
* 1D-myo-Inositol 3-phosphate => myo-Inositol. 1D-myo-Inositol 3-phosphate + H2O <=> myo-Inositol + Orthophosphate (R01187, EC 3.1.3.25). Catalysed by myo-inositol-1(or 4)-monophosphatase: JHT90_05515.
* Inositol 1-phosphate => myo-Inositol. Inositol 1-phosphate + H2O <=> myo-Inositol + Orthophosphate (R01185, EC 3.1.3.25). Catalysed by myo-inositol-1(or 4)-monophosphatase: JHT90_05515.
* Glycerone phosphate => D-Glyceraldehyde 3-phosphate. D-Glyceraldehyde 3-phosphate <=> Glycerone phosphate (R01015, EC 5.3.1.1). Catalysed by triosephosphate isomerase (TIM): JHT90_05330.
* myo-Inositol 4-phosphate => myo-Inositol. myo-Inositol 4-phosphate + H2O <=> myo-Inositol + Orthophosphate (R01186, EC 3.1.3.25). Catalysed by myo-inositol-1(or 4)-monophosphatase: JHT90_05515.
